L-leucine biosynthesis in Altericroceibacterium indicum

Class: Amino-acid biosynthesis. Proteins placed by automatic annotation (unreviewed entries).

Sub-pathway: L-leucine from 3-methyl-2-oxobutanoate
Step 1 of 4: 2-isopropylmalate synthase (EC 2.3.3.13). Genes: leuA (GRI39_03350, A0A845A477)
  3-methyl-2-oxobutanoate + acetyl-CoA + H2O = (2S)-2-isopropylmalate + CoA + H(+) [RHEA:21524]
Step 2 of 4: 3-isopropylmalate dehydratase (EC 4.2.1.33). Genes: leuC (GRI39_05850, A0A845A9U2), leuD (GRI39_05865, A0A845AEH0)
  (2R,3S)-3-isopropylmalate = (2S)-2-isopropylmalate [RHEA:32287]
Step 3 of 4: 3-isopropylmalate dehydrogenase (EC 1.1.1.85). Genes: leuB (GRI39_12150, A0A845ABA5)
  (2R,3S)-3-isopropylmalate + NAD(+) = 4-methyl-2-oxopentanoate + CO2 + NADH [RHEA:32271]
Step 4 of 4: branched-chain-amino-acid transaminase (EC 2.6.1.42). Genes: GRI39_12120 (A0A845ACS0)
  L-isoleucine + 2-oxoglutarate = (S)-3-methyl-2-oxopentanoate + L-glutamate [RHEA:24801]
  L-leucine + 2-oxoglutarate = 4-methyl-2-oxopentanoate + L-glutamate [RHEA:18321]
  L-valine + 2-oxoglutarate = 3-methyl-2-oxobutanoate + L-glutamate [RHEA:24813]
